Organism: Mycobacterium kumamotonense. Proteins placed by automatic annotation (unreviewed entries).

Member: phosphoenolpyruvate carboxykinase (GTP) (EC 4.1.1.32). Genes: pckG (ACT18_18870, A0A1B8SBW8)
  oxaloacetate + GTP = phosphoenolpyruvate + GDP + CO2 [RHEA:10388]
Member: fructose-bisphosphatase (EC 3.1.3.11). Genes: ACT18_08075 (A0A1B8SHE4)
  beta-D-fructose 1,6-bisphosphate + H2O = beta-D-fructose 6-phosphate + phosphate [RHEA:11064]
Member: glucose-6-phosphate isomerase (EC 5.3.1.9). Genes: pgi (ACT18_01695, A0A1B8SLM3)
  alpha-D-glucose 6-phosphate = beta-D-fructose 6-phosphate [RHEA:11816]
Member: triose-phosphate isomerase (EC 5.3.1.1). Genes: tpiA (ACT18_15990, A0A1B8SDG1)
  D-glyceraldehyde 3-phosphate = dihydroxyacetone phosphate [RHEA:18585]
Member: pyruvate carboxylase (EC 6.4.1.1). Genes: ACT18_21365 (A0A1B8SAH2)
  hydrogencarbonate + pyruvate + ATP = oxaloacetate + ADP + phosphate + H(+) [RHEA:20844]

Pathway: gluconeogenesis (carbohydrate biosynthesis) in Mycobacterium kumamotonense.
